Organism: Phormidesmis priestleyi ULC007. Proteins placed by automatic annotation (unreviewed entries).

Sub-pathway: D-glyceraldehyde 3-phosphate and acetaldehyde from 2-deoxy-alpha-D-ribose 1-phosphate
Step 2 of 2: deoxyribose-phosphate aldolase (EC 4.1.2.4). Genes: deoC (C7B65_12820, A0A2T1DFC7)
  2-deoxy-D-ribose 5-phosphate = D-glyceraldehyde 3-phosphate + acetaldehyde [RHEA:12821]

Pathway: 2-deoxy-D-ribose 1-phosphate degradation (carbohydrate degradation) in Phormidesmis priestleyi ULC007.
